Phospholipid metabolism in Pelagicoccus albus

Class: Lipid metabolism. Proteins placed by automatic annotation (unreviewed entries).

Member: acyl phosphate:glycerol-3-phosphate acyltransferase (EC 2.3.1.275). Genes: plsY (H5P27_18860, A0A7X1B9G8)
  an acyl phosphate + sn-glycerol 3-phosphate = a 1-acyl-sn-glycero-3-phosphate + phosphate [RHEA:34075]
Member: phosphate acyltransferase (EC 2.3.1.274). Genes: plsX (H5P27_16530, A0A7X1B8K5)
  a fatty acyl-[ACP] + phosphate = an acyl phosphate + holo-[ACP] [RHEA:42292]
